Pathway: Purine metabolism - Thermosynechococcus vestitus
KEGG pathway tel00230
Organism: Thermosynechococcus vestitus (Prokaryotes > Bacteria > Cyanobacteriota > Thermosynechococcus)
Derived from the reference map by orthology, which does not show that the pathway is active here.
Class: Metabolism > Nucleotide metabolism

De novo purine biosynthesis, PRPP + glutamine => IMP (module M00048, complete in this genome):
1. 5-Phospho-alpha-D-ribose 1-diphosphate + L-Glutamine => 5-Phosphoribosylamine. 5-Phosphoribosylamine + Diphosphate + L-Glutamate <=> L-Glutamine + 5-Phospho-alpha-D-ribose 1-diphosphate + H2O (R01072, EC 2.4.2.14). Catalysed by amidophosphoribosyltransferase: purF (tlr1684).
2. 5-Phosphoribosylamine => 5'-Phosphoribosylglycinamide. ATP + 5-Phosphoribosylamine + Glycine <=> ADP + Orthophosphate + 5'-Phosphoribosylglycinamide (R04144, EC 6.3.4.13). Catalysed by phosphoribosylamine---glycine ligase: purD (tlr1839).
3. 5'-Phosphoribosylglycinamide => 5'-Phosphoribosyl-N-formylglycinamide. 10-Formyltetrahydrofolate + 5'-Phosphoribosylglycinamide <=> Tetrahydrofolate + 5'-Phosphoribosyl-N-formylglycinamide (R04325, EC 2.1.2.2). Catalysed by phosphoribosylglycinamide formyltransferase 1: purN (tlr2326).
4. 5'-Phosphoribosyl-N-formylglycinamide => 2-(Formamido)-N1-(5'-phosphoribosyl)acetamidine. ATP + 5'-Phosphoribosyl-N-formylglycinamide + L-Glutamine + H2O <=> ADP + Orthophosphate + 2-(Formamido)-N1-(5'-phosphoribosyl)acetamidine + L-Glutamate (R04463, EC 6.3.5.3). Catalysed by phosphoribosylformylglycinamidine synthase subunit PurS: ORF_ID:tsr2185 (tsr2185); phosphoribosylformylglycinamidine synthase subunit PurQ / glutaminase: purL (tlr2187); phosphoribosylformylglycinamidine synthase subunit PurL: purL (tlr1683).
5. 2-(Formamido)-N1-(5'-phosphoribosyl)acetamidine => Aminoimidazole ribotide. ATP + 2-(Formamido)-N1-(5'-phosphoribosyl)acetamidine <=> ADP + Orthophosphate + Aminoimidazole ribotide (R04208, EC 6.3.3.1). Catalysed by phosphoribosylformylglycinamidine cyclo-ligase: purM (tlr1811).
6. Aminoimidazole ribotide => 5-Carboxyamino-1-(5-phospho-D-ribosyl)imidazole. ATP + Aminoimidazole ribotide + HCO3- <=> ADP + Orthophosphate + 5-Carboxyamino-1-(5-phospho-D-ribosyl)imidazole (R07404, EC 6.3.4.18). Catalysed by 5-(carboxyamino)imidazole ribonucleotide synthase: purK (tlr1258).
7. 5-Carboxyamino-1-(5-phospho-D-ribosyl)imidazole <=> 1-(5-Phospho-D-ribosyl)-5-amino-4-imidazolecarboxylate (R07405, EC 5.4.99.18). Catalysed by 5-(carboxyamino)imidazole ribonucleotide mutase: purE (tll0586).
8. 1-(5-Phospho-D-ribosyl)-5-amino-4-imidazolecarboxylate <=> 1-(5'-Phosphoribosyl)-5-amino-4-(N-succinocarboxamide)-imidazole. ATP + 1-(5-Phospho-D-ribosyl)-5-amino-4-imidazolecarboxylate + L-Aspartate <=> ADP + Orthophosphate + 1-(5'-Phosphoribosyl)-5-amino-4-(N-succinocarboxamide)-imidazole (R04591, EC 6.3.2.6). Catalysed by phosphoribosylaminoimidazole-succinocarboxamide synthase: purC (tll1496).
9. 1-(5'-Phosphoribosyl)-5-amino-4-(N-succinocarboxamide)-imidazole <=> 1-(5'-Phosphoribosyl)-5-amino-4-imidazolecarboxamide. 1-(5'-Phosphoribosyl)-5-amino-4-(N-succinocarboxamide)-imidazole <=> Fumarate + 1-(5'-Phosphoribosyl)-5-amino-4-imidazolecarboxamide (R04559, EC 4.3.2.2). Catalysed by adenylosuccinate lyase: purB (tll1829).
10. 1-(5'-Phosphoribosyl)-5-amino-4-imidazolecarboxamide => 1-(5'-Phosphoribosyl)-5-formamido-4-imidazolecarboxamide. 10-Formyltetrahydrofolate + 1-(5'-Phosphoribosyl)-5-amino-4-imidazolecarboxamide <=> Tetrahydrofolate + 1-(5'-Phosphoribosyl)-5-formamido-4-imidazolecarboxamide (R04560, EC 2.1.2.3). Catalysed by phosphoribosylaminoimidazolecarboxamide formyltransferase / IMP cyclohydrolase: purH (tlr1547).
11. 1-(5'-Phosphoribosyl)-5-formamido-4-imidazolecarboxamide <=> IMP. IMP + H2O <=> 1-(5'-Phosphoribosyl)-5-formamido-4-imidazolecarboxamide (R01127, EC 3.5.4.10). Catalysed by phosphoribosylaminoimidazolecarboxamide formyltransferase / IMP cyclohydrolase: purH.

Guanine ribonucleotide biosynthesis, IMP => GDP,GTP (module M00050, complete in this genome):
1. IMP => Xanthosine 5'-phosphate. IMP + NAD+ + H2O <=> Xanthosine 5'-phosphate + NADH + H+ (R01130, EC 1.1.1.205). Catalysed by IMP dehydrogenase: tll2190.
2. Xanthosine 5'-phosphate => GMP. ATP + Xanthosine 5'-phosphate + Ammonia <=> AMP + Diphosphate + GMP (R01230, EC 6.3.5.2). Catalysed by GMP synthase (glutamine-hydrolysing): guaA (tll2418). Alternatively: ATP + Xanthosine 5'-phosphate + L-Glutamine + H2O <=> AMP + Diphosphate + GMP + L-Glutamate (R01231, EC 6.3.5.2). Catalysed by GMP synthase (glutamine-hydrolysing): guaA.
3. GMP <=> GDP. ATP + GMP <=> ADP + GDP (R00332, EC 2.7.4.8). Catalysed by guanylate kinase: tll0054.
4. GDP <=> GTP. ATP + GDP <=> ADP + GTP (R00330, EC 2.7.4.6). Catalysed by nucleoside-diphosphate kinase: tlr0267.

Adenine ribonucleotide biosynthesis, IMP => ADP,ATP (module M00049, complete in this genome):
1. IMP => N6-(1,2-Dicarboxyethyl)-AMP. GTP + IMP + L-Aspartate <=> GDP + Orthophosphate + N6-(1,2-Dicarboxyethyl)-AMP (R01135, EC 6.3.4.4). Catalysed by adenylosuccinate synthase: purA (tll0531).
2. N6-(1,2-Dicarboxyethyl)-AMP => AMP. N6-(1,2-Dicarboxyethyl)-AMP <=> Fumarate + AMP (R01083, EC 4.3.2.2). Catalysed by adenylosuccinate lyase: purB.
3. AMP <=> ADP. ATP + AMP <=> 2 ADP (R00127, EC 2.7.4.3). Catalysed by adenylate kinase: tlr0100.
4. ADP <=> ATP. ATP + NDP <=> ADP + Nucleoside triphosphate (R00331, EC 2.7.4.6). Catalysed by nucleoside-diphosphate kinase: tlr0267.

Adenine ribonucleotide degradation, AMP => Urate (module M00958, partly present):
1. AMP => IMP. Reaction R00181. No gene is listed for this step.
2. IMP => Inosine. IMP + H2O <=> Inosine + Orthophosphate (R01126, EC 3.1.3.5). Catalysed by 5'-nucleotidase: tlr1272; 5'/3'-nucleotidase: ORF_ID:tll1786 (tll1786).
3. From the substrate of step 1: AMP => Adenosine. AMP + H2O <=> Adenosine + Orthophosphate (R00183, EC 3.1.3.5). Catalysed by 5'-nucleotidase: tlr1272; 5'/3'-nucleotidase: ORF_ID:tll1786.
4. Adenosine => Inosine. Adenosine + H2O <=> Inosine + Ammonia (R01560, EC 3.5.4.4). Catalysed by adenosine deaminase: ORF_ID:tlr1233 (tlr1233); purine-nucleoside/S-methyl-5'-thioadenosine phosphorylase / adenosine deaminase: ORF_ID:tll2307 (tll2307).
5. Inosine <=> Hypoxanthine. Inosine + Orthophosphate <=> Hypoxanthine + alpha-D-Ribose 1-phosphate (R01863, EC 2.4.2.1). Catalysed by purine-nucleoside/S-methyl-5'-thioadenosine phosphorylase / adenosine deaminase: ORF_ID:tll2307.
6. Hypoxanthine => Xanthine. Reaction R01768 or R01769. No gene is listed for this step.
7. Xanthine => Urate. Reaction R02103 or R02107. No gene is listed for this step.

Guanine ribonucleotide degradation, GMP => Urate (module M00959, partly present):
1. GMP => Guanosine. GMP + H2O <=> Guanosine + Orthophosphate (R01227, EC 3.1.3.5). Catalysed by 5'-nucleotidase: tlr1272; 5'/3'-nucleotidase: ORF_ID:tll1786.
2. Guanosine <=> Guanine. Guanosine + Orthophosphate <=> Guanine + alpha-D-Ribose 1-phosphate (R02147, EC 2.4.2.1). Catalysed by purine-nucleoside/S-methyl-5'-thioadenosine phosphorylase / adenosine deaminase: ORF_ID:tll2307.
3. Guanine => Xanthine. Reaction R01676. No gene is listed for this step.
4. Xanthine => Urate. Reaction R02103 or R02107. No gene is listed for this step.

Further reactions:
* D-Ribose 5-phosphate => 5-Phospho-alpha-D-ribose 1-diphosphate. ATP + D-Ribose 5-phosphate <=> AMP + 5-Phospho-alpha-D-ribose 1-diphosphate (R01049, EC 2.7.6.1). Catalysed by ribose-phosphate pyrophosphokinase: tlr1546.
* 1-(5'-Phosphoribosyl)-5-amino-4-imidazolecarboxamide <=> 5-Amino-4-imidazolecarboxyamide. 1-(5'-Phosphoribosyl)-5-amino-4-imidazolecarboxamide + Diphosphate <=> 5-Amino-4-imidazolecarboxyamide + 5-Phospho-alpha-D-ribose 1-diphosphate (R04378, EC 2.4.2.7). Catalysed by adenine phosphoribosyltransferase: tlr2338.
* dAMP <=> dADP. ATP + dAMP <=> ADP + dADP (R01547, EC 2.7.4.3). Catalysed by adenylate kinase: tlr0100.
* dADP <=> dATP. ATP + dADP <=> ADP + dATP (R01137, EC 2.7.4.6). Catalysed by nucleoside-diphosphate kinase: tlr0267.
* dAMP <=> Deoxyadenosine. dAMP + H2O <=> Deoxyadenosine + Orthophosphate (R02088, EC 3.1.3.5). Catalysed by 5'-nucleotidase: tlr1272; 5'/3'-nucleotidase: ORF_ID:tll1786.
* Deoxyadenosine => Deoxyinosine. Deoxyadenosine + H2O <=> Deoxyinosine + Ammonia (R02556, EC 3.5.4.4). Catalysed by adenosine deaminase: ORF_ID:tlr1233.
* AMP <=> Adenine. AMP + Diphosphate <=> Adenine + 5-Phospho-alpha-D-ribose 1-diphosphate (R00190, EC 2.4.2.7). Catalysed by adenine phosphoribosyltransferase: tlr2338.
* Adenosine <=> Adenine. Adenosine + Orthophosphate <=> Adenine + alpha-D-Ribose 1-phosphate (R01561, EC 2.4.2.1). Catalysed by purine-nucleoside/S-methyl-5'-thioadenosine phosphorylase / adenosine deaminase: ORF_ID:tll2307.
* Xanthosine 5'-phosphate => Xanthosine. Xanthosine 5'-phosphate + H2O <=> Xanthosine + Orthophosphate (R02719, EC 3.1.3.5). Catalysed by 5'-nucleotidase: tlr1272; 5'/3'-nucleotidase: ORF_ID:tll1786.
* Urea => HCO3- + Ammonia. Urea + 2 H2O <=> HCO3- + 2 Ammonia (R13420, EC 3.5.1.5). Catalysed by urease subunit alpha: ureC (tlr0005); urease subunit beta: ureB (tll0330); urease subunit gamma: ureA (tlr0981).
* ATP => 3',5'-Cyclic AMP. ATP <=> 3',5'-Cyclic AMP + Diphosphate (R00089, EC 4.6.1.1). Catalysed by adenylate cyclase: tll2280, tll2410.
* 3',5'-Cyclic AMP => AMP. 3',5'-Cyclic AMP + H2O <=> AMP (R00191, EC 3.1.4.53). Catalysed by 3',5'-cyclic-AMP phosphodiesterase: tll0771.
* ATP => dATP. dATP + Thioredoxin disulfide + H2O <=> ATP + Thioredoxin (R02014, EC 1.17.4.2). Catalysed by ribonucleotide reductase, class II: ORF_ID:tll1327 (tll1327).
* dGDP <=> dGTP. ATP + dGDP <=> ADP + dGTP (R01857, EC 2.7.4.6). Catalysed by nucleoside-diphosphate kinase: tlr0267.
* dGTP => dGMP. dGTP + H2O <=> dGMP + Diphosphate (R01855, EC 3.6.1.-). Catalysed by XTP/dITP diphosphohydrolase: ORF_ID:tll1797 (tll1797).
* dGMP <=> Deoxyguanosine. dGMP + H2O <=> Deoxyguanosine + Orthophosphate (R01968, EC 3.1.3.5). Catalysed by 5'-nucleotidase: tlr1272; 5'/3'-nucleotidase: ORF_ID:tll1786.
* dGMP <=> dGDP. ATP + dGMP <=> ADP + dGDP (R02090, EC 2.7.4.8). Catalysed by guanylate kinase: tll0054.
* N6-Succino-2-amino-2'-deoxyadenylate => dZMP. N6-Succino-2-amino-2'-deoxyadenylate <=> dZMP + Fumarate (R12851, EC 4.3.2.2). Catalysed by adenylosuccinate lyase: purB.
* dZMP => dZDP. dZMP + ATP <=> dZDP + ADP (R12852, EC 2.7.4.8). Catalysed by guanylate kinase: tll0054.
* dZDP => dZTP. dZDP + ATP <=> dZTP + ADP (R12853, EC 2.7.4.6). Catalysed by nucleoside-diphosphate kinase: tlr0267.
* GTP => Guanosine 3'-diphosphate 5'-triphosphate. ATP + GTP <=> AMP + Guanosine 3'-diphosphate 5'-triphosphate (R00429, EC 2.7.6.5). Catalysed by GTP diphosphokinase / guanosine-3',5'-bis(diphosphate) 3'-diphosphatase: tll0584.
* Guanosine 3'-diphosphate 5'-triphosphate <=> Guanosine 3',5'-bis(diphosphate). Guanosine 3'-diphosphate 5'-triphosphate + H2O <=> Guanosine 3',5'-bis(diphosphate) + Orthophosphate (R03409, EC 3.6.1.11, 3.6.1.40). Catalysed by exopolyphosphatase / guanosine-5'-triphosphate,3'-diphosphate pyrophosphatase: ppx (tll1680).
* Guanosine 3',5'-bis(diphosphate) <=> GDP. Guanosine 3',5'-bis(diphosphate) + H2O <=> GDP + Diphosphate (R00336, EC 3.1.7.2). Catalysed by GTP diphosphokinase / guanosine-3',5'-bis(diphosphate) 3'-diphosphatase: tll0584.
* GTP => 3',5'-Cyclic GMP. GTP <=> 3',5'-Cyclic GMP + Diphosphate (R00434, EC 4.6.1.1). Catalysed by adenylate cyclase: tll2280, tll2410.
* GTP => dGTP. dGTP + Thioredoxin disulfide + H2O <=> GTP + Thioredoxin (R02020, EC 1.17.4.2). Catalysed by ribonucleotide reductase, class II: ORF_ID:tll1327.
* IDP <=> ITP. ATP + IDP <=> ADP + ITP (R00722, EC 2.7.4.6). Catalysed by nucleoside-diphosphate kinase: tlr0267.
* ITP => IMP. ITP + H2O <=> IMP + Diphosphate (R00720, EC 3.6.1.66). Catalysed by XTP/dITP diphosphohydrolase: ORF_ID:tll1797.
* ADP-ribose => D-Ribose 5-phosphate. ADP-ribose + H2O <=> AMP + D-Ribose 5-phosphate (R01054, EC 3.6.1.13, 3.6.1.-). Catalysed by ADP-ribose diphosphatase: ORF_ID:tll0423 (tll0423).
* alpha-D-Ribose 1-phosphate <=> D-Ribose 5-phosphate (R01057, EC 5.4.2.2). Catalysed by phosphoglucomutase: tlr1976.
* XTP => Xanthosine 5'-phosphate. XTP + H2O <=> Xanthosine 5'-phosphate + Diphosphate (R02720, EC 3.6.1.66). Catalysed by XTP/dITP diphosphohydrolase: ORF_ID:tll1797.
* dIDP <=> dITP. ATP + dIDP <=> ADP + dITP (R03530, EC 2.7.4.6). Catalysed by nucleoside-diphosphate kinase: tlr0267.
* dITP => 2'-Deoxyinosine 5'-phosphate. dITP + H2O <=> 2'-Deoxyinosine 5'-phosphate + Diphosphate (R03531, EC 3.6.1.66). Catalysed by XTP/dITP diphosphohydrolase: ORF_ID:tll1797.
* 3'-AMP => Adenosine. 3'-AMP + H2O <=> Adenosine + Orthophosphate (R01562, EC 3.1.3.6). Catalysed by 5'/3'-nucleotidase: ORF_ID:tll1786.
* Guanosine 3'-phosphate => Guanosine. Guanosine 3'-phosphate + H2O <=> Guanosine + Orthophosphate (R02148, EC 3.1.3.6). Catalysed by 5'/3'-nucleotidase: ORF_ID:tll1786.
* Sulfate => Adenylyl sulfate. ATP + Sulfate <=> Diphosphate + Adenylyl sulfate (R00529, EC 2.7.7.4). Catalysed by sulfate adenylyltransferase: tll1044.
* Adenylyl sulfate => 3'-Phosphoadenylyl sulfate. ATP + Adenylyl sulfate <=> ADP + 3'-Phosphoadenylyl sulfate (R00509, EC 2.7.1.25). Catalysed by adenylylsulfate kinase: cysC2 (tlr1341), cysC1 (tlr2312).

Modules complete in this genome:
* De novo purine biosynthesis, PRPP + glutamine => IMP (M00048)
* Adenine ribonucleotide biosynthesis, IMP => ADP,ATP (M00049)
* Guanine ribonucleotide biosynthesis, IMP => GDP,GTP (M00050)
* PRPP biosynthesis, ribose-5P => PRPP (M00005)
